Organism: Rhodanobacter thiooxydans. Proteins placed by automatic annotation (unreviewed entries).

Sub-pathway: GDP-L-fucose from GDP-alpha-D-mannose
Step 2 of 2: GDP-L-fucose synthase (EC 1.1.1.271). Genes: fcl (RHOFW104T7_08380, A0A154QJS3)
  GDP-beta-L-fucose + NADP(+) = GDP-4-dehydro-alpha-D-rhamnose + NADPH + H(+) [RHEA:18885]

Pathway: GDP-L-fucose biosynthesis via de novo pathway (nucleotide-sugar biosynthesis) in Rhodanobacter thiooxydans.
